Aminosugar metabolism in Lactobacillus casei ERR2221237
Subsystem of AGORA2 Lactobacillus casei ERR2221237, a genome-scale metabolic model of Lactobacillus casei ERR2221237, version 2.01. It holds 10 reactions and 10 genes.
Reactions are grouped by the subsystem they have in other AGORA2 strains.

- N-acetyl-D-glucosamine 6-phosphate(2-) + H2O -> Acetate + D-Glucosamine 6-phosphate in the cytoplasm. N-Acetylglucosamine-6-Phosphate Deacetylase (EC 3.5.1.25), encoded by ERR2221237.contigs.RAST.CDS.874 or ERR2221237.contigs.RAST.CDS.1488.
- D-Glucosamine 6-phosphate + H2O -> D-Fructose 6-phosphate + Ammonium in the cytoplasm. Glucosamine-6-Phosphate Deaminase (EC 3.5.99.6), encoded by ERR2221237.contigs.RAST.CDS.1021.
- D-Fructose 6-phosphate + L-glutamine -> D-Glucosamine 6-phosphate + L-glutamate in the cytoplasm. Glutamine-Fructose-6-Phosphate Transaminase (EC 2.6.1.16), encoded by ERR2221237.contigs.RAST.CDS.2066.
- N,N-diacetylchitobiose + H2O <-> 2 N-acetyl-D-glucosamine in the cytoplasm. Hexosaminidase (EC 3.2.1.52), encoded by ERR2221237.contigs.RAST.CDS.878.
- N-acetyl-D-mannosamine + ATP -> N-acetyl-D-mannosamine 6-phosphate(2-) + ADP + H+ in the cytoplasm. N-Acetyl-D-Mannosamine Kinase (EC 2.7.1.60), encoded by ERR2221237.contigs.RAST.CDS.960.
- N-Acetyl-D-glucosamine 1-phosphate + H+ + UTP -> Diphosphate + UDP-N-acetyl-alpha-D-glucosamine(2-) in the cytoplasm. UDP-N-Acetylglucosamine Diphosphorylase (EC 2.7.7.23), encoded by ERR2221237.contigs.RAST.CDS.333 and ERR2221237.contigs.RAST.CDS.333.
- UDP-N-acetyl-alpha-D-glucosamine(2-) <-> UDP-N-acetyl-D-mannosamine in the cytoplasm. UDP-N-acetylglucosamine 2-epimerase (EC 5.1.3.14), no gene assigned.
- UDP-N-acetyl-D-mannosamine + Undecaprenyl diphospho N-acetyl-glucosamine <-> N-Acetyl-beta-D-mannosaminyl-1,4-N-acetyl-D- glucosaminyldiphosphoundecaprenol + H+ + UDP in the cytoplasm. beta-1,4-N-acetylmannosaminyltransferase (EC 2.4.1.187), no gene assigned.
- UDP-N-acetyl-alpha-D-glucosamine(2-) <-> UDP-N-acetyl-D-galactosamine(2-) in the cytoplasm. UDP-N-Acetylglucosamine 4-Epimerase (EC 5.1.3.7), encoded by ERR2221237.contigs.RAST.CDS.2156 or ERR2221237.contigs.RAST.CDS.2138.
- Phosphoenolpyruvate + UDP-N-acetyl-alpha-D-glucosamine(2-) <-> phosphate + UDP-N-acetyl-3-O-(1-carboxyvinyl)-D-glucosamine in the cytoplasm. UDP-N-acetylglucosamine 1-carboxyvinyltransferase (EC 2.5.1.7), encoded by ERR2221237.contigs.RAST.CDS.348.